EMBL GEMs Cellvibrio mixtus subsp mixtus J3 8: Transport
Organism: Cellvibrio mixtus subsp mixtus J3 8
43 reactions and 34 genes.
The model file names no subsystems; reactions are grouped by the subsystem or pathway that their identifiers have in BiGG, VMH, KEGG or MetaCyc, so a group may be only a fragment of its pathway.

1. 2 Phosphoglycolate transport inout via proton symport (2PGLYCt6)
   H+ [extracellular space] + 2-Phosphoglycolate [extracellular space] <-> 2-Phosphoglycolate [cytosol] + H+ [cytosol]

2. 4-hydroxy-L-threonine transport (4HTHRtex)
   4-Hydroxy-L-threonine [extracellular space] <-> 4-Hydroxy-L-threonine [periplasm]
   Genes: WP_039916704.1

3. L-arabinose transport via proton symport (ARBt2r)
   L-Arabinose [extracellular space] + H+ [extracellular space] <-> L-Arabinose [cytosol] + H+ [cytosol]
   Genes: WP_039913541.1 or WP_039915108.1

4. L aspartate reversible transport via proton symport (ASPt2r)
   L-Aspartate [extracellular space] + H+ [extracellular space] <-> L-Aspartate [cytosol] + H+ [cytosol]
   Genes: WP_039918068.1

5. Citrate transport in via Ni complex (CITt12)
   Citrate [extracellular space] + H+ [extracellular space] + Nickel [extracellular space] -> Citrate [cytosol] + H+ [cytosol] + Nickel [cytosol]

6. Cobalt (Co+2) transport via diffusion (extracellular to cytoplasm) (COBALTt5)
   Co2+ [cytosol] <-> Co2+ [extracellular space]
   Genes: WP_039917808.1

7. Chromate transport out via proton antiport (CRO4t3)
   H+ [extracellular space] + Chromate [cytosol] -> H+ [cytosol] + Chromate [extracellular space]
   Genes: WP_039912841.1

8. L cystine transport via ABC system (CYSTabc)
   ATP [cytosol] + H2O [cytosol] + L-Cystathionine [extracellular space] -> ADP [cytosol] + L-Cystathionine [cytosol] + H+ [cytosol] + Phosphate [cytosol]

9. Dextrin transport in via proton symport (DEXTRINt2)
   H+ [extracellular space] + Dextrin [extracellular space] -> H+ [cytosol] + Dextrin [cytosol]

10. Folate transport via proton simport (FOLt)
   H+ [extracellular space] + Folate [extracellular space] <-> H+ [cytosol] + Folate [cytosol]

11. D-fructose transport via PEP:Pyr PTS (FRUpts)
   Phosphoenolpyruvate [cytosol] + D-Fructose [extracellular space] -> D-Fructose 1-phosphate [cytosol] + Pyruvate [cytosol]
   Genes: WP_039917495.1

12. D-fructose transport in via proton symport (periplasm) (FRUt3)
   D-Fructose [periplasm] + H+ [periplasm] -> D-Fructose [cytosol] + H+ [cytosol]
   Genes: WP_052417468.1

13. D galactose transport in via proton symport (GALt2)
   D-Galactose [extracellular space] + H+ [extracellular space] -> D-Galactose [cytosol] + H+ [cytosol]
   Genes: WP_039914137.1

14. D-galacturonate transport via proton symport, reversible (GALURt2r)
   D-Galacturonate [extracellular space] + H+ [extracellular space] <-> D-Galacturonate [cytosol] + H+ [cytosol]
   Genes: WP_039913422.1

15. D-gluconate transport via proton symport, reversible (GLCNt2r)
   D-Gluconate [extracellular space] + H+ [extracellular space] <-> D-Gluconate [cytosol] + H+ [cytosol]
   Genes: WP_039912337.1

16. D-glucuronate transport via proton symport, reversible (GLCURt2r)
   D-Glucuronate [extracellular space] + H+ [extracellular space] <-> D-Glucuronate [cytosol] + H+ [cytosol]
   Genes: WP_039913422.1

17. Glucan transport via ATP transporter (GLUCAN2abc)
   ATP [cytosol] + H2O [cytosol] + Beta-1,3/1,4-glucan (Barley, n=6, Glc beta1->3,4 Glc) [extracellular space] -> ADP [cytosol] + H+ [cytosol] + Phosphate [cytosol] + Beta-1,3/1,4-glucan (Barley, n=6, Glc beta1->3,4 Glc) [cytosol]

18. Glucan transport via ATP transporter (GLUCANabc)
   ATP [cytosol] + H2O [cytosol] + Beta-1,3/1,4-glucan (Barley, n=4, Glc beta1->3,4 Glc) [extracellular space] -> ADP [cytosol] + H+ [cytosol] + Phosphate [cytosol] + Beta-1,3/1,4-glucan (Barley, n=4, Glc beta1->3,4 Glc) [cytosol]

19. L glutamate transport via proton symport  reversible (GLUt2r)
   L-Glutamate [extracellular space] + H+ [extracellular space] <-> L-Glutamate [cytosol] + H+ [cytosol]
   Genes: WP_039918068.1

20. Hexadecanoate transport via proton symport (HDCAt2)
   H+ [extracellular space] + Hexadecanoate (n-C16:0) [extracellular space] -> H+ [cytosol] + Hexadecanoate (n-C16:0) [cytosol]
   Genes: WP_039912944.1

21. Hexadecanoate transport via proton symport (HDCAt2pp)
   H+ [periplasm] + Hexadecanoate (n-C16:0) [periplasm] -> H+ [cytosol] + Hexadecanoate (n-C16:0) [cytosol]
   Genes: WP_039912944.1 or WP_039917620.1

22. Inositol transport in via proton symport (INSTt2)
   H+ [extracellular space] + Myo-Inositol [extracellular space] <-> H+ [cytosol] + Myo-Inositol [cytosol]

23. Laminoribiose transport via ABC-transporter (LMN2abc)
   ATP [cytosol] + H2O [cytosol] + Laminaribiose [extracellular space] -> ADP [cytosol] + H+ [cytosol] + Phosphate [cytosol] + Laminaribiose [cytosol]

24. MALTHPabc
   ATP [cytosol] + H2O [cytosol] + Maltoheptaose [extracellular space] -> ADP [cytosol] + H+ [cytosol] + Maltoheptaose [cytosol] + Phosphate [cytosol]

25. Magnesium transport in/out via permease (no H+) (MGt5)
   Magnesium [extracellular space] -> Magnesium [cytosol]
   Genes: WP_039914952.1 or WP_039917808.1

26. Manganese transport in via proton symport (MNt2)
   H+ [extracellular space] + Mn2+ [extracellular space] -> H+ [cytosol] + Mn2+ [cytosol]

27. Ammonia ireversible transport (periplasm) (NH4tpp_1)
   H+ [periplasm] + Ammonium [periplasm] -> H+ [cytosol] + Ammonium [cytosol]
   Genes: WP_039915767.1

28. Octadecanoate transport via proton symport (OCDCAt2)
   H+ [extracellular space] + Octadecanoate (n-C18:0) [extracellular space] -> H+ [cytosol] + Octadecanoate (n-C18:0) [cytosol]
   Genes: WP_039912944.1

29. Octadecanoate transport via proton symport (OCDCAt2pp)
   H+ [periplasm] + Octadecanoate (n-C18:0) [periplasm] -> H+ [cytosol] + Octadecanoate (n-C18:0) [cytosol]
   Genes: WP_084128477.1

30. Octadecenoate transport via proton symport (OCDCEAt2pp)
   H+ [periplasm] + Octadecenoate (n-C18:1) [periplasm] -> H+ [cytosol] + Octadecenoate (n-C18:1) [cytosol]
   Genes: WP_084128477.1

31. Pdima translocase (PDIMAT)
   Phthiocerol dimycocerosate A (Mtb) [cytosol] -> Phthiocerol dimycocerosate A (Mtb) [extracellular space]

32. D-ribose transport via ABC system (RIBabc), EC 3.6.3.17
   ATP [cytosol] + H2O [cytosol] + D-Ribose [extracellular space] -> ADP [cytosol] + H+ [cytosol] + Phosphate [cytosol] + D-Ribose [cytosol]
   Genes: WP_039915121.1 and WP_039915122.1 and WP_039915123.1 and WP_039915124.1

33. Ferredoxin:NAD oxidoreductase ( 2 protons traslocation) (RNF)
   3 H+ [cytosol] + Nicotinamide adenine dinucleotide [cytosol] + Ferredoxin (reduced form 4:2) [cytosol] -> Nicotinamide adenine dinucleotide - reduced [cytosol] + 2 H+ [extracellular space] + Ferredoxin (oxidized form 4:2) [cytosol]
   Genes: WP_039918384.1 and WP_039918387.1 and WP_039918389.1 and WP_039918392.1 and WP_039918394.1 and WP_039918396.1

34. SKMt2
   H+ [extracellular space] + Shikimate [extracellular space] <-> H+ [cytosol] + Shikimate [cytosol]
   Genes: WP_039913090.1

35. Sulfur diffusion (St)
   Sulfur [extracellular space] <-> Sulfur [cytosol]
   Genes: none (spontaneous)

36. Sulfate transport via ABC system (SULabc), EC 3.6.3.25
   ATP [cytosol] + H2O [cytosol] + Sulfate [extracellular space] -> ADP [cytosol] + H+ [cytosol] + Phosphate [cytosol] + Sulfate [cytosol]
   Genes: (WP_039913784.1 and WP_039918669.1 and WP_039918671.1 and WP_052417777.1) or (WP_039911970.1 and WP_039913784.1 and WP_039917464.1 and WP_039918669.1 and WP_039918671.1)

37. Thiosulfate transport via ABC system (TSULabc), EC 3.6.3.25
   ATP [cytosol] + H2O [cytosol] + Thiosulfate [extracellular space] -> ADP [cytosol] + H+ [cytosol] + Phosphate [cytosol] + Thiosulfate [cytosol]
   Genes: (WP_039911970.1 and WP_039913784.1 and WP_039918669.1 and WP_039918671.1) or (WP_039913784.1 and WP_039918669.1 and WP_039918671.1 and WP_052417777.1)

38. Tetradecanoate transport via proton symport (TTDCAt2)
   H+ [extracellular space] + Tetradecanoate (n-C14:0) [extracellular space] -> H+ [cytosol] + Tetradecanoate (n-C14:0) [cytosol]
   Genes: WP_039912944.1

39. Urate permease (URATEt_1)
   H+ [extracellular space] + Urate [extracellular space] <-> H+ [cytosol] + Urate [cytosol]

40. Xylotriose ABC transport (XYL3abc)
   ATP [cytosol] + H2O [cytosol] + Xylotriose [extracellular space] -> ADP [cytosol] + H+ [cytosol] + Phosphate [cytosol] + Xylotriose [cytosol]

41. Oligo-xylan ABC transport (XYLANabc)
   ATP [cytosol] + H2O [cytosol] + Xylan (4 backbone units, 1 glcur side chain) [extracellular space] -> ADP [cytosol] + H+ [cytosol] + Phosphate [cytosol] + Xylan (4 backbone units, 1 glcur side chain) [cytosol]

42. Xylobiose ABC transport (XYLBabc)
   ATP [cytosol] + H2O [cytosol] + Xylobiose [extracellular space] -> ADP [cytosol] + H+ [cytosol] + Phosphate [cytosol] + Xylobiose [cytosol]

43. D-xylose transport in via proton symport (XYLt2)
   H+ [extracellular space] + D-Xylose [extracellular space] -> H+ [cytosol] + D-Xylose [cytosol]
   Genes: WP_052417605.1

Genes: WP_039916704.1, WP_039913541.1, WP_039915108.1, WP_039918068.1, WP_039917808.1, WP_039912841.1, WP_039917495.1, WP_052417468.1, WP_039914137.1, WP_039913422.1, WP_039912337.1, WP_039912944.1, WP_039917620.1, WP_039914952.1, WP_039915767.1, WP_084128477.1, WP_039915121.1, WP_039915122.1, WP_039915123.1, WP_039915124.1, WP_039918384.1, WP_039918387.1, WP_039918389.1, WP_039918392.1, WP_039918394.1, WP_039918396.1, WP_039913090.1, WP_039913784.1, WP_039918669.1, WP_039918671.1, WP_052417777.1, WP_039911970.1, WP_039917464.1, WP_052417605.1